Pathway: Ubiquinone and other terpenoid-quinone biosynthesis - Francisella philomiragia GA01-2794
KEGG pathway fpz00130
Organism: Francisella philomiragia GA01-2794 (Prokaryotes > Bacteria > other Gammaproteobacteria > Francisella)
Derived from the reference map by orthology, which does not show that the pathway is active here.
Class: Metabolism > Metabolism of cofactors and vitamins

Ubiquinone (UQ), also called coenzyme Q, and plastoquinone (PQ) are electron carriers in oxidative phosphorylation and photosynthesis, respectively. The quinoid nucleus of ubiquinone is derived from the shikimate pathway; 4-hydroxybenzoate is directly formed from chorismate in bacteria, while it can be formed from either chorismate or tyrosine in yeast. The following biosynthesis of terpenoid moiety involves reactions of prenylation, decarboxylation, and three hydroxylations alternating with three methylations. The order of these reactions are somewhat different between bacteria and yeast. Phylloquinone (vitamin K1), menaquinone (vitamin K2), and tocopherol (vitamin E) are fat-soluble vitamins. Phylloquinone is a compound present in all photosynthetic plants serving as a cofactor for photosystem I-mediated electron transport. Menaquinone is an obligatory component of the electron-transfer pathway in bacteria.

Ubiquinone biosynthesis, prokaryotes, chorismate (+ polyprenyl-PP) => ubiquinol (module M00117, partly present):
1. Chorismate <=> 4-Hydroxybenzoate. 4-Hydroxybenzoate + Pyruvate <=> Chorismate (R01302, EC 4.1.3.40). Catalysed by chorismate lyase: LA55_380.
2. 4-Hydroxybenzoate + all-trans-Polyprenyl diphosphate => 4-Hydroxy-3-polyprenylbenzoate. all-trans-Polyprenyl diphosphate + 4-Hydroxybenzoate <=> 4-Hydroxy-3-polyprenylbenzoate + Diphosphate (R05000, EC 2.5.1.39). Catalysed by 4-hydroxybenzoate polyprenyltransferase: ubiA (LA55_379).
3. 4-Hydroxy-3-polyprenylbenzoate => 2-Polyprenylphenol. Reaction R04985. No gene is listed for this step.
4. 2-Polyprenylphenol => 2-Polyprenyl-6-hydroxyphenol. 2-Polyprenylphenol + NADPH + H+ + Oxygen <=> 2-Polyprenyl-6-hydroxyphenol + NADP+ + H2O (R08768, EC 1.14.13.240). Catalysed by 2-polyprenylphenol 6-hydroxylase: LA55_1398.
5. 2-Polyprenyl-6-hydroxyphenol => 2-Polyprenyl-6-methoxyphenol. 2-Polyprenyl-6-hydroxyphenol + S-Adenosyl-L-methionine <=> 2-Polyprenyl-6-methoxyphenol + S-Adenosyl-L-homocysteine (R08769, EC 2.1.1.222). Catalysed by 2-polyprenyl-6-hydroxyphenyl methylase / 3-demethylubiquinone-9 3-methyltransferase: ubiG (LA55_326).
6. 2-Polyprenyl-6-methoxyphenol => 2-Methoxy-6-all-trans-polyprenyl-1,4-benzoquinol. 2-Polyprenyl-6-methoxyphenol + Oxygen <=> 2-Methoxy-6-all-trans-polyprenyl-1,4-benzoquinol + H2O (R12658, EC 1.14.13.-). Catalysed by 2-octaprenyl-6-methoxyphenol hydroxylase: LA55_1399.
7. 2-Methoxy-6-all-trans-polyprenyl-1,4-benzoquinol => 5-Methoxy-2-methyl-3-(all-trans-polyprenyl)benzene-1,4-diol. S-Adenosyl-L-methionine + 2-Methoxy-6-all-trans-polyprenyl-1,4-benzoquinol <=> S-Adenosyl-L-homocysteine + 5-Methoxy-2-methyl-3-(all-trans-polyprenyl)benzene-1,4-diol (R09737, EC 2.1.1.201). Catalysed by demethylmenaquinone methyltransferase / 2-methoxy-6-polyprenyl-1,4-benzoquinol methylase: LA55_450.
8. 5-Methoxy-2-methyl-3-(all-trans-polyprenyl)benzene-1,4-diol => 3-Demethylubiquinol. 5-Methoxy-2-methyl-3-(all-trans-polyprenyl)benzene-1,4-diol + Reduced acceptor + Oxygen <=> 3-Demethylubiquinol + Acceptor + H2O (R12067, EC 1.14.99.60). Catalysed by 3-demethoxyubiquinol 3-hydroxylase: LA55_1163.
9. 3-Demethylubiquinol => Ubiquinol. S-Adenosyl-L-methionine + 3-Demethylubiquinol <=> S-Adenosyl-L-homocysteine + Ubiquinol (R12657, EC 2.1.1.64). Catalysed by 2-polyprenyl-6-hydroxyphenyl methylase / 3-demethylubiquinone-9 3-methyltransferase: ubiG.

Further reactions:
- Demethylmenaquinol => Menaquinol. Demethylmenaquinol + S-Adenosyl-L-methionine <=> Menaquinol + S-Adenosyl-L-homocysteine (R09736, EC 2.1.1.163). Catalysed by demethylmenaquinone methyltransferase / 2-methoxy-6-polyprenyl-1,4-benzoquinol methylase: LA55_450.
- 6-Amino-6-deoxyfutalosine => Dehypoxanthine futalosine. 6-Amino-6-deoxyfutalosine + H2O <=> Dehypoxanthine futalosine + Adenine (R10668, EC 3.2.2.30). Catalysed by adenosylhomocysteine/aminodeoxyfutalosine nucleosidase: mtnN (LA55_485).
- Phylloquinone => Phylloquinol. Phylloquinone + NADH + H+ <=> Phylloquinol + NAD+ (R03816, EC 1.6.5.2). Catalysed by NAD(P)H dehydrogenase (quinone): wrbA (LA55_161).
- Links 2-Polyprenyl-3-methyl-6-methoxy-1,4-benzoquinone and 2-Polyprenyl-3-methyl-5-hydroxy-6-methoxy-1,4-benzoquinone. 2-Polyprenyl-3-methyl-6-methoxy-1,4-benzoquinone + Reduced acceptor + Oxygen <=> 2-Polyprenyl-3-methyl-5-hydroxy-6-methoxy-1,4-benzoquinone + Acceptor + H2O (R08775, EC 1.14.13.-). Catalysed by 3-demethoxyubiquinol 3-hydroxylase: LA55_1163.
- Menaquinone => Menaquinol. Menaquinone + H+ + NADH <=> Menaquinol + NAD+ (R02964, EC 1.6.5.2). Catalysed by NAD(P)H dehydrogenase (quinone): wrbA.
- 2-Polyprenyl-6-methoxyphenol + Oxygen <=> 2-Polyprenyl-6-methoxy-1,4-benzoquinone + H2O (R08773, EC 1.14.13.-). Catalysed by 2-octaprenyl-6-methoxyphenol hydroxylase: LA55_1399.
- 2-Polyprenyl-6-methoxy-1,4-benzoquinone + S-Adenosyl-L-methionine <=> 2-Polyprenyl-3-methyl-6-methoxy-1,4-benzoquinone + S-Adenosyl-L-homocysteine (R08774). Catalysed by demethylmenaquinone methyltransferase / 2-methoxy-6-polyprenyl-1,4-benzoquinol methylase: LA55_450.
